# Aminoacyl-tRNA biosynthesis - Chryseobacterium gallinarum
KEGG pathway cgn00970
Organism: Chryseobacterium gallinarum (Prokaryotes > Bacteria > Bacteroidota > Chryseobacterium)
The steps and any description are KEGG's general ones. This genome's genes are matched to them by orthology.
Class: Genetic Information Processing > Translation

[Reactions]
* L-Tyrosine => L-Tyrosyl-tRNA(Tyr). ATP + L-Tyrosine + tRNA(Tyr) <=> AMP + Diphosphate + L-Tyrosyl-tRNA(Tyr) (R02918, EC 6.1.1.1). Catalysed by tyrosyl-tRNA synthetase: OK18_02915, OK18_13385.
* L-Alanine => L-Alanyl-tRNA. ATP + L-Alanine + tRNA(Ala) <=> AMP + Diphosphate + L-Alanyl-tRNA (R03038, EC 6.1.1.7). Catalysed by alanyl-tRNA synthetase: OK18_14005.
* L-Arginine => L-Arginyl-tRNA(Arg). ATP + L-Arginine + tRNA(Arg) <=> AMP + Diphosphate + L-Arginyl-tRNA(Arg) (R03646, EC 6.1.1.19). Catalysed by arginyl-tRNA synthetase: OK18_04490.
* L-Asparagine => L-Asparaginyl-tRNA(Asn). ATP + L-Asparagine + tRNA(Asn) <=> AMP + Diphosphate + L-Asparaginyl-tRNA(Asn) (R03648, EC 6.1.1.22). Catalysed by asparaginyl-tRNA synthetase: OK18_02825.
* L-Cysteine => L-Cysteinyl-tRNA(Cys). ATP + L-Cysteine + tRNA(Cys) <=> AMP + Diphosphate + L-Cysteinyl-tRNA(Cys) (R03650, EC 6.1.1.16). Catalysed by cysteinyl-tRNA synthetase: OK18_10455.
* L-Glutamate => L-Glutamyl-tRNA(Gln). ATP + L-Glutamate + tRNA(Gln) <=> AMP + Diphosphate + L-Glutamyl-tRNA(Gln) (R03651, EC 6.1.1.24). Catalysed by nondiscriminating glutamyl-tRNA synthetase: OK18_05635.
* L-Glutamine => Glutaminyl-tRNA. ATP + L-Glutamine + tRNA(Gln) <=> AMP + Diphosphate + Glutaminyl-tRNA (R03652, EC 6.1.1.18). Catalysed by glutaminyl-tRNA synthetase: OK18_01550.
* Glycine => Glycyl-tRNA(Gly). ATP + Glycine + tRNA(Gly) <=> AMP + Diphosphate + Glycyl-tRNA(Gly) (R03654, EC 6.1.1.14). Catalysed by glycyl-tRNA synthetase: OK18_08935.
* L-Histidine => L-Histidyl-tRNA(His). ATP + L-Histidine + tRNA(His) <=> AMP + Diphosphate + L-Histidyl-tRNA(His) (R03655, EC 6.1.1.21). Catalysed by histidyl-tRNA synthetase: OK18_18915.
* L-Isoleucine => L-Isoleucyl-tRNA(Ile). ATP + L-Isoleucine + tRNA(Ile) <=> AMP + Diphosphate + L-Isoleucyl-tRNA(Ile) (R03656, EC 6.1.1.5). Catalysed by isoleucyl-tRNA synthetase: OK18_06305.
* L-Leucine => L-Leucyl-tRNA. ATP + L-Leucine + tRNA(Leu) <=> AMP + Diphosphate + L-Leucyl-tRNA (R03657, EC 6.1.1.4). Catalysed by leucyl-tRNA synthetase: OK18_05435.
* L-Lysine => L-Lysyl-tRNA. ATP + L-Lysine + tRNA(Lys) <=> AMP + Diphosphate + L-Lysyl-tRNA (R03658, EC 6.1.1.6). Catalysed by lysyl-tRNA synthetase, class II: OK18_14825.
* L-Methionine => L-Methionyl-tRNA. ATP + L-Methionine + tRNA(Met) <=> AMP + Diphosphate + L-Methionyl-tRNA (R03659, EC 6.1.1.10). Catalysed by methionyl-tRNA synthetase: OK18_15120.
* L-Methionyl-tRNA + 10-Formyltetrahydrofolate <=> Tetrahydrofolate + N-Formylmethionyl-tRNA (R03940, EC 2.1.2.9). Catalysed by methionyl-tRNA formyltransferase: OK18_03400.
* L-Phenylalanine => L-Phenylalanyl-tRNA(Phe). ATP + L-Phenylalanine + tRNA(Phe) <=> AMP + Diphosphate + L-Phenylalanyl-tRNA(Phe) (R03660, EC 6.1.1.20). Catalysed by phenylalanyl-tRNA synthetase alpha chain: OK18_12420; phenylalanyl-tRNA synthetase beta chain: OK18_20205.
* L-Proline => L-Prolyl-tRNA(Pro). ATP + L-Proline + tRNA(Pro) <=> AMP + Diphosphate + L-Prolyl-tRNA(Pro) (R03661, EC 6.1.1.15). Catalysed by prolyl-tRNA synthetase: OK18_14085.
* L-Serine => L-Seryl-tRNA(Ser). ATP + L-Serine + tRNA(Ser) <=> AMP + Diphosphate + L-Seryl-tRNA(Ser) (R03662, EC 6.1.1.11). Catalysed by seryl-tRNA synthetase: OK18_06560.
* L-Threonine => L-Threonyl-tRNA(Thr). ATP + L-Threonine + tRNA(Thr) <=> AMP + Diphosphate + L-Threonyl-tRNA(Thr) (R03663, EC 6.1.1.3). Catalysed by threonyl-tRNA synthetase: OK18_17690.
* L-Tryptophan => L-Tryptophanyl-tRNA(Trp). ATP + L-Tryptophan + tRNA(Trp) <=> AMP + Diphosphate + L-Tryptophanyl-tRNA(Trp) (R03664, EC 6.1.1.2). Catalysed by tryptophanyl-tRNA synthetase: OK18_06335.
* L-Valine => L-Valyl-tRNA(Val). ATP + L-Valine + tRNA(Val) <=> AMP + Diphosphate + L-Valyl-tRNA(Val) (R03665, EC 6.1.1.9). Catalysed by valyl-tRNA synthetase: OK18_02790.
* L-Aspartate => L-Aspartyl-tRNA(Asp). tRNA(Asp) + L-Aspartate + ATP <=> L-Aspartyl-tRNA(Asp) + Diphosphate + AMP (R05577, EC 6.1.1.12). Catalysed by aspartyl-tRNA synthetase: OK18_05325.
* L-Glutamate => L-Glutamyl-tRNA(Glu). tRNA(Glu) + L-Glutamate + ATP <=> L-Glutamyl-tRNA(Glu) + Diphosphate + AMP (R05578, EC 6.1.1.24). Catalysed by nondiscriminating glutamyl-tRNA synthetase: OK18_05635.
* L-Serine => L-Seryl-tRNA(Sec). ATP + L-Serine + tRNA(Sec) <=> AMP + Diphosphate + L-Seryl-tRNA(Sec) (R08218, EC 6.1.1.11). Catalysed by seryl-tRNA synthetase: OK18_06560.

[Other genes on the map]
* OK18_06005: tRNA-Ala [K14218]
* OK18_06030: tRNA-Ala [K14218]
* OK18_10470: tRNA-Ala [K14218]
* OK18_10570: tRNA-Ala [K14218]
* OK18_11105: tRNA-Ala [K14218]
* OK18_12840: tRNA-Ala [K14218]
* OK18_17830: tRNA-Ala [K14218]
* OK18_11790: tRNA-Arg [K14219]
* OK18_12975: tRNA-Arg [K14219]
* OK18_13025: tRNA-Arg [K14219]
* OK18_17085: tRNA-Arg [K14219]
* OK18_19865: tRNA-Arg [K14219]
* OK18_20450: tRNA-Arg [K14219]
* OK18_06980: tRNA-Asn [K14220]
* OK18_06985: tRNA-Asn [K14220]
* OK18_11795: tRNA-Asn [K14220]
* OK18_13300: tRNA-Asp [K14221]
* OK18_13305: tRNA-Asp [K14221]
* OK18_13310: tRNA-Asp [K14221]
* OK18_13315: tRNA-Asp [K14221]
* OK18_03575: tRNA-Cys [K14222]
* OK18_03210: tRNA-Gln [K14223]
* OK18_04380: tRNA-Gln [K14223]
* OK18_09855: tRNA-Glu [K14224]
* OK18_09860: tRNA-Glu [K14224]
* OK18_09875: tRNA-Glu [K14224]
* OK18_11805: tRNA-Glu [K14224]
* OK18_05000: tRNA-Gly [K14225]
* OK18_05015: tRNA-Gly [K14225]
* OK18_07435: tRNA-Gly [K14225]
* OK18_05390: tRNA-His [K14226]
* OK18_11780: tRNA-His [K14226]
* OK18_06010: tRNA-Ile [K14227]
* OK18_06035: tRNA-Ile [K14227]
* OK18_10465: tRNA-Ile [K14227]
* OK18_10565: tRNA-Ile [K14227]
* OK18_11100: tRNA-Ile [K14227]
* OK18_12835: tRNA-Ile [K14227]
* OK18_07420: tRNA-Leu [K14228]
* OK18_07425: tRNA-Leu [K14228]
* OK18_07430: tRNA-Leu [K14228]
* OK18_07440: tRNA-Leu [K14228]
* OK18_11810: tRNA-Leu [K14228]
* OK18_12165: tRNA-Leu [K14228]
* OK18_13645: tRNA-Leu [K14228]
* OK18_11785: tRNA-Lys [K14229]
* OK18_12160: tRNA-Lys [K14229]
* OK18_12170: tRNA-Lys [K14229]
* OK18_15980: tRNA-Lys [K14229]
* OK18_16015: tRNA-Lys [K14229]
* OK18_11085: tRNA-Met [K14230]
* OK18_11575: tRNA-Met [K14230]
* OK18_19425: tRNA-Met [K14230]
* OK18_19430: tRNA-Met [K14230]
* OK18_19435: tRNA-Met [K14230]
* OK18_19440: tRNA-Met [K14230]
* OK18_19445: tRNA-Met [K14230]
* OK18_01580: tRNA-Phe [K14231]
* OK18_01590: tRNA-Phe [K14231]
* OK18_11815: tRNA-Phe [K14231]
* OK18_12980: tRNA-Pro [K14232]
* OK18_13030: tRNA-Pro [K14232]
* OK18_12270: tRNA-Ser [K14233]
* OK18_13035: tRNA-Ser [K14233]
* OK18_15850: tRNA-Ser [K14233]
* OK18_16295: tRNA-Ser [K14233]
* OK18_04995: tRNA-Thr [K14234]
* OK18_05010: tRNA-Thr [K14234]
* OK18_05025: tRNA-Thr [K14234]
* OK18_04955: tRNA-Trp [K14235]
* OK18_05005: tRNA-Tyr [K14236]
* OK18_05020: tRNA-Tyr [K14236]
* OK18_07850: tRNA-Val [K14237]
* OK18_07855: tRNA-Val [K14237]
